L-isoleucine biosynthesis in Lactobacillus kalixensis DSM 16043

Class: Amino-acid biosynthesis. Proteins placed by automatic annotation (unreviewed entries).

Sub-pathway: L-isoleucine from 2-oxobutanoate
Step 4 of 4: branched-chain-amino-acid transaminase (EC 2.6.1.42). Genes: FC46_GL001606 (A0A0R1UAD5)
  L-isoleucine + 2-oxoglutarate = (S)-3-methyl-2-oxopentanoate + L-glutamate [RHEA:24801]
  L-leucine + 2-oxoglutarate = 4-methyl-2-oxopentanoate + L-glutamate [RHEA:18321]
  L-valine + 2-oxoglutarate = 3-methyl-2-oxobutanoate + L-glutamate [RHEA:24813]
